MapMan bin: Photosynthesis > photophosphorylation > photosystem I > assembly and maintenance > assembly factor (PYG7)
Species: Pisum sativum
Database: MapMan bin assignment (PLAZA 5.0)
Identifier: 1.1.4.3.5
Parent bin: Photosynthesis > photophosphorylation > photosystem I > assembly and maintenance

Genes assigned to this bin (1):
- Psat6g186640
